Organism: Macaca mulatta

Ligands in cell-cell communication lists:
- CLEC4G: listed by ConnectomeDB2025; inferred from the human pair; PMID 24769443
- FGL1: listed by ConnectomeDB2025; inferred from the human pair; PMID 30580966
- LGALS3: listed by ConnectomeDB2025; inferred from the human pair; PMID 25691328
- SNCA (Alpha-synuclein): listed by ConnectomeDB2025; inferred from the human pair; PMID 27708076

Receptor: LAG3